AGORA2 Proteus mirabilis AOUC 001: Lysine metabolism
Organism: Proteus mirabilis AOUC 001
7 reactions and 7 genes.
Reactions are grouped by the subsystem they have in other AGORA2 strains.

1. L-2-Amino-6-oxopimelate conversion to 2,3,4,5-Tetrahydrodipicolinate (spontaneous)
   L-2-Amino-6-oxopimelate => H2O + H+ + 2,3,4,5-Tetrahydrodipicolinate  (cytoplasm)
   MetaNetX MNXR15641

2. tetrahydrodipicolinate succinylase, EC 2.3.1.117
   H2O + Succinyl-CoA + 2,3,4,5-Tetrahydrodipicolinate => CoA + N-Succinyl-2-L-amino-6-oxoheptanedioate  (cytoplasm)
   Genes: Proteus_mirabilis_AOUC_001__.RAST.CDS.673
   MetaNetX MNXR5036

3. succinyldiaminopimelate transaminase, EC 2.6.1.17
   2-Oxoglutarate + N-Succinyl-LL-2,6-diaminoheptanedioate <=> L-glutamate + N-Succinyl-2-L-amino-6-oxoheptanedioate  (cytoplasm)
   Genes: Proteus_mirabilis_AOUC_001__.RAST.CDS.282
   MetaNetX MNXR32377

4. succinyl-diaminopimelate desuccinylase, EC 3.5.1.18
   H2O + N-Succinyl-LL-2,6-diaminoheptanedioate => LL-2,6-Diaminoheptanedioate + Succinate  (cytoplasm)
   Genes: Proteus_mirabilis_AOUC_001__.RAST.CDS.1581
   MetaNetX MNXR4792

5. diaminopimelate epimerase, EC 5.1.1.7
   LL-2,6-Diaminoheptanedioate <=> meso-2,6-Diaminoheptanedioate  (cytoplasm)
   Genes: Proteus_mirabilis_AOUC_001__.RAST.CDS.3697
   MetaNetX MNXR1432

6. diaminopimelate decarboxylase, EC 4.1.1.20
   meso-2,6-Diaminoheptanedioate + H+ => CO2 + L-lysine  (cytoplasm)
   Genes: Proteus_mirabilis_AOUC_001__.RAST.CDS.2916 or Proteus_mirabilis_AOUC_001__.RAST.CDS.3116
   MetaNetX MNXR1430

7. Lysine 2,3-aminomutase (EC 5.4.3.2)
   L-lysine <=> (3S)-3,6-Diaminohexanoate  (cytoplasm)
   Genes: Proteus_mirabilis_AOUC_001__.RAST.CDS.490
   MetaNetX MNXR3345